Terpenoid backbone biosynthesis in Pyrobaculum arsenaticum (strain DSM 13514 / JCM 11321)
Subsystem of Path2Models BMID000000141621, a genome-scale metabolic model of Pyrobaculum arsenaticum (strain DSM 13514 / JCM 11321). It holds 11 reactions and 16 genes.
The model assigns no subsystems; reactions are grouped by the KEGG pathway of their KEGG reaction, so a group may be only a fragment of its pathway. Arrows are two-way because the pipeline did not curate directions.

reaction | equation | compartment | EC | gene rule | PMID
MNXR2982_i: acetyl-CoA:acetoacetyl-CoA C-acetyltransferase (thioester-hydrolysing, carboxymethyl-forming) | H(+) + CoA + (3S)-3-hydroxy-3-methylglutaryl-CoA(5-) ⇌ acetoacetyl-CoA(4-) + H2O + acetyl-CoA(4-) | intracellular | 2.3.3.10, 4.1.3.5 | PARS_RS04015 [Pars_0793] | -
MNXR341_i: Acetyl-CoA:acetyl-CoA C-acetyltransferase | CoA + acetoacetyl-CoA(4-) ⇌ 2 acetyl-CoA(4-) | intracellular | 2.3.1.16, 2.3.1.9 | PARS_RS01575 [Pars_0309] or PARS_RS02320 [Pars_0457] or PARS_RS05415 [Pars_1071] | -
MNXR3507_i: ATP:(R)-mevalonate 5-phosphotransferase | H(+) + (R)-5-phosphonatomevalonate(3-) + ADP ⇌ ATP + (R)-mevalonate | intracellular | 2.7.1.36 | mvk [Pars_1599] or MetaCyc_GHGQ_1617_MONOMER | -
MNXR2981_i: (R)-Mevalonate:NADP+ oxidoreductase (CoA acylating) | 2 H(+) + (3S)-3-hydroxy-3-methylglutaryl-CoA(5-) + 2 NADPH ⇌ CoA + (R)-mevalonate + 2 NADP(+) | intracellular | 1.1.1.34 | hmgA [Pars_0796] or MetaCyc_GHGQ_806_MONOMER | -
MNXR14942_i: (R)-Mevalonate:NAD+ oxidoreductase (CoA-acetylating) | 2 H(+) + 2 NADH(2-) + (3S)-3-hydroxy-3-methylglutaryl-CoA(5-) ⇌ CoA + (R)-mevalonate + 2 NAD(+) | intracellular | 1.1.1.88 | hmgA [Pars_0796] | -
MNXR56321_i: geranylgeranyl reductase | H(+) + Geranylgeranyl diphosphate + 3 NADPH ⇌ 3 NADP(+) + Phytyl diphosphate | intracellular | 1.3.1.83 | MetaCyc_GHGQ_821_MONOMER or MetaCyc_GHGQ_1371_MONOMER | -
MNXR55657_i: Isopentenyl-diphosphate delta3-delta2-isomerase | Dimethylallyl diphosphate ⇌ Isopentenyl diphosphate | intracellular | 5.3.3.2 | fni [Pars_0051] or MetaCyc_GHGQ_51_MONOMER | -
MNXR55238_i: GPPSYN-RXN | Dimethylallyl diphosphate + Isopentenyl diphosphate ⇌ Geranyl diphosphate + diphosphate(3-) | intracellular | 2.5.1.1, 2.5.1.10, 2.5.1.29 | PARS_RS00920 [Pars_0181] or MetaCyc_GHGQ_592_MONOMER | -
MNXR55607_i: Geranyl-diphosphate:isopentenyl-diphosphate geranyltrans-transferase | Geranyl diphosphate + Isopentenyl diphosphate ⇌ diphosphate(3-) + Farnesyl diphosphate | intracellular | 2.5.1.1, 2.5.1.10, 2.5.1.29 | PARS_RS00920 [Pars_0181] or MetaCyc_GHGQ_592_MONOMER | -
MNXR55990_i: (2E,6E)-farnesyl-diphosphate:isopentenyl-diphosphate cistransferase (adding 8 isopentenyl units) | Farnesyl diphosphate + 8 Isopentenyl diphosphate ⇌ 8 diphosphate(3-) + Undecaprenyl diphosphate | intracellular | 2.5.1.31 | uppS [Pars_1319] or MetaCyc_GHGQ_1335_MONOMER | -
MNXR55435_i: trans,trans-Farnesyl-diphosphate:isopentenyl-diphosphate farnesyltranstransferase | Farnesyl diphosphate + Isopentenyl diphosphate ⇌ diphosphate(3-) + Geranylgeranyl diphosphate | intracellular | 2.5.1.29 | PARS_RS00920 [Pars_0181] | -